7-cyano-7-deazaguanine biosynthesis in Targowskia paracuniculus

Class: Purine metabolism. Proteins placed by automatic annotation (unreviewed entries).

Member: 6-carboxytetrahydropterin synthase (EC 4.1.2.50). Genes: B0187_08245 (A0A1T0AQV1)
  7,8-dihydroneopterin 3'-triphosphate + H2O = 6-carboxy-5,6,7,8-tetrahydropterin + triphosphate + acetaldehyde + 2 H(+) [RHEA:27966]
Member: 7-carboxy-7-deazaguanine synthase (EC 4.3.99.3). Genes: queE (B0187_08250, A0A1T0AQN0)
  6-carboxy-5,6,7,8-tetrahydropterin + H(+) = 7-carboxy-7-carbaguanine + NH4(+) [RHEA:27974]
Member: 7-cyano-7-deazaguanine synthase (EC 6.3.4.20). Genes: queC (B0187_08240, A0A1T0ARN5)
  7-carboxy-7-carbaguanine + NH4(+) + 2 ATP = 7-cyano-7-carbaguanine + 2 AMP + 2 diphosphate + 2 H(+) [RHEA:27982]
